Glutamine biosynthesis in Parasphingopyxis algicola JCM 31719

Genome GCF_013378075.1 (Alphaproteobacteria); 6 of 6 orthologous groups present.

- GdhA, Glutamate dehydrogenase (COG0334; EC 1.4.1.2;EC 1.4.1.4): HFP57_RS02850 (WP_176868388.1, 349 aa), HFP57_RS15200 (WP_176870571.1, 452 aa)
- GlnA, Glutamine synthetase (COG0174; EC 6.3.1.2): HFP57_RS17800 (WP_176871052.1, 470 aa)
- GltB1, Glutamate synthase domain 1 (COG0067; EC 1.4.1.13): HFP57_RS07875 (WP_176869266.1, 1504 aa)
- GltB2, Glutamate synthase domain 2 (COG0069; EC 1.4.1.13): HFP57_RS07875 (WP_176869266.1, 1504 aa)
- GltB3, Glutamate synthase domain 3 (COG0070; EC 1.4.1.13): HFP57_RS07875 (WP_176869266.1, 1504 aa)
- GltD, NADPH-dependent glutamate synthase small chain (COG0493; EC 1.4.1.13): HFP57_RS07865 (WP_176869264.1, 488 aa), HFP57_RS14555 (WP_176870456.1, 435 aa)
